A KEGG organism pathway
Organism: Candidatus Pelagibacter ubique (Prokaryotes > Bacteria > Alphaproteobacteria > Pelagibacter)
Genes are placed on KEGG's reference pathway by orthology. The organism may not use every step.

[Reaction sequence 1]
(1) Acetyl-CoA + Oxaloacetate <=> Citrate. Citrate + CoA <=> Acetyl-CoA + H2O + Oxaloacetate (R00351, EC 2.3.3.5). Catalysed by 2-methylcitrate synthase: prpC (SAR11_1156).
(2) Citrate <=> Isocitrate. Citrate <=> cis-Aconitate + H2O (R01325, EC 4.2.1.3). Catalysed by aconitate hydratase A / 2-methylisocitrate dehydratase: acnA (SAR11_1324). Then: Isocitrate <=> cis-Aconitate + H2O (R01900, EC 4.2.1.3). Catalysed by aconitate hydratase A / 2-methylisocitrate dehydratase: acnA. Alternatively: Citrate <=> Isocitrate (R01324, EC 4.2.1.3). Catalysed by aconitate hydratase A / 2-methylisocitrate dehydratase: acnA.
(3) Isocitrate => 2-Oxoglutarate. Isocitrate + NADP+ <=> Oxalosuccinate + NADPH + H+ (R01899, EC 1.1.1.42). Catalysed by isocitrate dehydrogenase: icdA (SAR11_0644). Then: Oxalosuccinate <=> 2-Oxoglutarate + CO2 (R00268, EC 1.1.1.42). Catalysed by isocitrate dehydrogenase: icdA. Alternatively: Isocitrate + NADP+ <=> 2-Oxoglutarate + CO2 + NADPH + H+ (R00267, EC 1.1.1.42). Catalysed by isocitrate dehydrogenase: icdA.
(4) 2-Oxoglutarate + Enzyme N6-(lipoyl)lysine => [Dihydrolipoyllysine-residue succinyltransferase] S-succinyldihydrolipoyllysine. 2-Oxoglutarate + Thiamin diphosphate <=> 3-Carboxy-1-hydroxypropyl-ThPP + CO2 (R00621, EC 1.2.4.2). Catalysed by 2-oxoglutarate dehydrogenase E1 component: sucA (SAR11_0237). Then: 3-Carboxy-1-hydroxypropyl-ThPP + Enzyme N6-(lipoyl)lysine <=> [Dihydrolipoyllysine-residue succinyltransferase] S-succinyldihydrolipoyllysine + Thiamin diphosphate (R03316, EC 1.2.4.2). Catalysed by 2-oxoglutarate dehydrogenase E1 component: sucA. Alternatively: 2-Oxoglutarate + Enzyme N6-(lipoyl)lysine <=> [Dihydrolipoyllysine-residue succinyltransferase] S-succinyldihydrolipoyllysine + CO2 (R01700, EC 1.2.4.2). Catalysed by 2-oxoglutarate dehydrogenase E1 component: sucA.
(5) [Dihydrolipoyllysine-residue succinyltransferase] S-succinyldihydrolipoyllysine <=> Succinyl-CoA + Enzyme N6-(dihydrolipoyl)lysine. Succinyl-CoA + Enzyme N6-(dihydrolipoyl)lysine <=> CoA + [Dihydrolipoyllysine-residue succinyltransferase] S-succinyldihydrolipoyllysine (R02570, EC 2.3.1.61). Catalysed by 2-oxoglutarate dehydrogenase E2 component (dihydrolipoamide succinyltransferase): sucB (SAR11_0236).
(6) Enzyme N6-(dihydrolipoyl)lysine <=> Enzyme N6-(lipoyl)lysine. Enzyme N6-(dihydrolipoyl)lysine + NAD+ <=> Enzyme N6-(lipoyl)lysine + NADH + H+ (R07618, EC 1.8.1.4). Catalysed by dihydrolipoyl dehydrogenase: pdhD (SAR11_0235).
(7) Succinyl-CoA <=> Succinate. ATP + Succinate + CoA <=> ADP + Orthophosphate + Succinyl-CoA (R00405, EC 6.2.1.5). Catalysed by succinyl-CoA synthetase alpha subunit: sucD (SAR11_0238); succinyl-CoA synthetase beta subunit: sucC (SAR11_0239).
(8) Succinate <=> Fumarate. Quinone + Succinate <=> Hydroquinone + Fumarate (R02164, EC 1.3.5.1). Catalysed by succinate dehydrogenase flavoprotein subunit: sdhA (SAR11_0243); succinate dehydrogenase iron-sulfur subunit: sdhB (SAR11_0242); succinate dehydrogenase cytochrome b subunit: sdhC (SAR11_1721); succinate dehydrogenase membrane anchor subunit: SAR11_0244.
(9) Fumarate <=> (S)-Malate. (S)-Malate <=> Fumarate + H2O (R01082, EC 4.2.1.2). Catalysed by fumarate hydratase, class II: fumC (SAR11_0012).
(10) (S)-Malate <=> Oxaloacetate. (S)-Malate + NAD+ <=> Oxaloacetate + NADH + H+ (R00342, EC 1.1.1.37). Catalysed by malate dehydrogenase: mdh (SAR11_0240).

[Reaction sequence 2]
(1) Pyruvate + Thiamin diphosphate => 2-(alpha-Hydroxyethyl)thiamine diphosphate. Pyruvate + Thiamin diphosphate <=> 2-(alpha-Hydroxyethyl)thiamine diphosphate + CO2 (R00014, EC 1.2.4.1). Catalysed by pyruvate dehydrogenase E1 component: aceE (SAR11_0429).
(2) 2-(alpha-Hydroxyethyl)thiamine diphosphate + Enzyme N6-(lipoyl)lysine <=> [Dihydrolipoyllysine-residue acetyltransferase] S-acetyldihydrolipoyllysine + Thiamin diphosphate (R03270, EC 1.2.4.1). Catalysed by pyruvate dehydrogenase E1 component: aceE.
(3) [Dihydrolipoyllysine-residue acetyltransferase] S-acetyldihydrolipoyllysine <=> Acetyl-CoA + Enzyme N6-(dihydrolipoyl)lysine. Acetyl-CoA + Enzyme N6-(dihydrolipoyl)lysine <=> CoA + [Dihydrolipoyllysine-residue acetyltransferase] S-acetyldihydrolipoyllysine (R02569, EC 2.3.1.12). Catalysed by pyruvate dehydrogenase E2 component (dihydrolipoyllysine-residue acetyltransferase): aceF (SAR11_0430).
  Alternative to steps 1-3: Pyruvate => Acetyl-CoA. Pyruvate + CoA + NAD+ <=> Acetyl-CoA + CO2 + NADH + H+ (R00209, EC 1.2.1.104). Catalysed by pyruvate dehydrogenase E1 component: aceE; dihydrolipoyl dehydrogenase: pdhD; pyruvate dehydrogenase E2 component (dihydrolipoyllysine-residue acetyltransferase): aceF.
(4) Enzyme N6-(dihydrolipoyl)lysine <=> Enzyme N6-(lipoyl)lysine. Reaction R07618 (pdhD), as in step 6 of reaction sequence 1.

[Compounds on the reference map, across all species]
Pyruvate; Acetyl-CoA; 2-Oxoglutarate; Oxaloacetate; Succinate; Thiamin diphosphate; Phosphoenolpyruvate; Succinyl-CoA; Fumarate; (S)-Malate; Citrate; Isocitrate; cis-Aconitate; 2-(alpha-Hydroxyethyl)thiamine diphosphate; Oxalosuccinate; 3-Carboxy-1-hydroxypropyl-ThPP; Enzyme N6-(lipoyl)lysine; Enzyme N6-(dihydrolipoyl)lysine; [Dihydrolipoyllysine-residue succinyltransferase] S-succinyldihydrolipoyllysine; [Dihydrolipoyllysine-residue acetyltransferase] S-acetyldihydrolipoyllysine

Name of this pathway: Citrate cycle (TCA cycle) - Candidatus Pelagibacter ubique
KEGG pathway pub00020
Class: Metabolism > Carbohydrate metabolism

The citrate cycle (TCA cycle, Krebs cycle) is an important aerobic pathway for the final steps of the oxidation of carbohydrates and fatty acids. The cycle starts with acetyl-CoA, the activated form of acetate, derived from glycolysis and pyruvate oxidation for carbohydrates and from beta oxidation of fatty acids. The two-carbon acetyl group in acetyl-CoA is transferred to the four-carbon compound of oxaloacetate to form the six-carbon compound of citrate. In a series of reactions two carbons in citrate are oxidized to CO2 and the reaction pathway supplies NADH for use in the oxidative phosphorylation and other metabolic processes. The pathway also supplies important precursor metabolites including 2-oxoglutarate. At the end of the cycle the remaining four-carbon part is transformed back to oxaloacetate. According to the genome sequence data, many organisms seem to lack genes for the full cycle, but contain genes for specific segments.

[Modules complete in this genome]
  Citrate cycle, first carbon oxidation, oxaloacetate => 2-oxoglutarate (M00010)
  Citrate cycle, second carbon oxidation, 2-oxoglutarate => oxaloacetate (M00011)
  Citrate cycle (TCA cycle, Krebs cycle) (M00009)
  Pyruvate oxidation, pyruvate => acetyl-CoA (M00307)
  Methylcitrate cycle (M00982)

[Related pathways]
  Glycolysis / Gluconeogenesis; Ascorbate and aldarate metabolism; Fatty acid biosynthesis; Fatty acid degradation; Oxidative phosphorylation; Arginine biosynthesis; Alanine, aspartate and glutamate metabolism; Valine, leucine and isoleucine degradation; Tyrosine metabolism; D-Amino acid metabolism; Glyoxylate and dicarboxylate metabolism
